Organism: Pandoraea captiosa. Proteins placed by automatic annotation (unreviewed entries).

Other members. Genes: PCA31118_02112 (A0A5E4ZWC1)

Pathway: L-methionine biosynthesis via salvage pathway (amino-acid biosynthesis) in Pandoraea captiosa.
